Carbohydrate metabolism > nucleotide sugar biosynthesis > UDP-D-glucuronic acid biosynthesis
Acer truncatum, MapMan bin assignment (PLAZA 5.0)

Identifier: 3.13.3
Parent bin: Carbohydrate metabolism > nucleotide sugar biosynthesis
Child terms with annotated genes: Carbohydrate metabolism > nucleotide sugar biosynthesis > UDP-D-glucuronic acid biosynthesis > UDP-D-glucose 6-dehydrogenase (2); Carbohydrate metabolism > nucleotide sugar biosynthesis > UDP-D-glucuronic acid biosynthesis > myo-inositol oxidation pathway (MIOP) (5)

Carbohydrate metabolism > nucleotide sugar biosynthesis > UDP-D-glucuronic acid biosynthesis > UDP-D-glucose 6-dehydrogenase (2):
Atru.chr8.413, Atru.chr9.404

Carbohydrate metabolism > nucleotide sugar biosynthesis > UDP-D-glucuronic acid biosynthesis > myo-inositol oxidation pathway (MIOP) (5):
- Atru.chr1.3569
- Atru.chr13.1591
- Atru.chr6.2429
- Atru.chr6.2430
- Atru.chr7.1511
